Pathway: alpha-Linolenic acid metabolism - Euwallacea fornicatus (polyphagous shot-hole borer)
KEGG pathway efor00592
Organism: Euwallacea fornicatus (polyphagous shot-hole borer) (Eukaryotes > Animals > Insects > Coleoptera)
Genes are placed on KEGG's reference pathway by orthology. The organism may not use every step.
Only part of this genome's gene assignments is listed here.
Class: Metabolism > Lipid metabolism

[Reactions]
  OPC8-CoA => trans-2-Enoyl-OPC8-CoA. OPC8-CoA + FAD <=> trans-2-Enoyl-OPC8-CoA + FADH2 (R07888, EC 1.3.3.6). Catalysed by acyl-CoA oxidase: 136343487, 136346532, 136346533, 136346534.
  OPC6-CoA => trans-2-Enoyl-OPC6-CoA. OPC6-CoA + FAD <=> trans-2-Enoyl-OPC6-CoA + FADH2 (R07892, EC 1.3.3.6). Catalysed by acyl-CoA oxidase: 136343487, 136346532, 136346533, 136346534.
  OPC4-CoA => trans-2-Enoyl-OPC4-CoA. OPC4-CoA + FAD <=> trans-2-Enoyl-OPC4-CoA + FADH2 (R07896, EC 1.3.3.6). Catalysed by acyl-CoA oxidase: 136343487, 136346532, 136346533, 136346534.
  Phosphatidylcholine => (9Z,12Z,15Z)-Octadecatrienoic acid. Phosphatidylcholine + H2O <=> 1-Acyl-sn-glycero-3-phosphocholine + (9Z,12Z,15Z)-Octadecatrienoic acid (R07859, EC 3.1.1.4). Catalysed by secretory phospholipase A2: GXIVsPLA2 (136338948), 136342518, 136345197, 136346202, GIIIspla2 (136346407); phospholipase B1, membrane-associated: 136349134; calcium-independent phospholipase A2: iPLA2-VIA (136349411).
